Gut microbiome atlas model msp_0400: Arginine and proline metabolism
Organism: unclassified Ruminococcaceae (metagenomic species pangenome msp_0400)
18 reactions.
The model file names no subsystems; reactions are grouped by the subsystem or pathway that their identifiers have in BiGG, VMH, KEGG or MetaCyc, so a group may be only a fragment of its pathway.

1. L-Arginine carboxy-lyase (rxn00405), EC 4.1.1.19
   L-Arginine + H+ -> CO2 + Agmatine  (cytosol)

2. N2-Acetyl-L-ornithine amidohydrolase (rxn00469), EC 3.5.1.14, 3.5.1.16
   H2O + N-Acetylornithine -> Acetate + Ornithine  (cytosol)

3. L-Ornithine carboxy-lyase (rxn00470), EC 4.1.1.17
   Ornithine + H+ -> CO2 + Putrescine  (cytosol)

4. Carbamoyl-phosphate:L-ornithine carbamoyltransferase (rxn01019), EC 2.1.3.3
   Ornithine + Carbamoylphosphate -> Phosphate + 2 H+ + Citrulline  (cytosol)

5. N2-Acetyl-L-ornithine:L-glutamate N-acetyltransferase (rxn01636), EC 2.3.1.35
   L-Glutamate + N-Acetylornithine <-> Ornithine + N-Acetyl-L-glutamate  (cytosol)

6. ATP:N-acetyl-L-glutamate 5-phosphotransferase (rxn01917), EC 2.7.2.8
   ATP + H+ + N-Acetyl-L-glutamate <-> ADP + n-acetylglutamyl-phosphate  (cytosol)

7. N-Acetyl-L-glutamate-5-semialdehyde:NADP+ 5-oxidoreductase (rxn02465), EC 1.2.1.38
   NADP + Phosphate + 2-Acetamido-5-oxopentanoate <-> NADPH + n-acetylglutamyl-phosphate  (cytosol)

8. N-Carbamoylputrescine amidohydrolase (rxn00853), EC 3.5.1.53
   H2O + 2 H+ + N-Carbamoylputrescine -> CO2 + NH3 + Putrescine  (cytosol)

9. L-Proline:NAD+ 5-oxidoreductase (rxn00929), EC 1.5.1.2
   NAD + L-Proline <-> NADH + H+ + 1-Pyrroline-5-carboxylate  (cytosol)

10. L-Proline:NADP+ 5-oxidoreductase (rxn00931), EC 1.5.1.2
   NADP + L-Proline <-> NADPH + H+ + 1-Pyrroline-5-carboxylate  (cytosol)

11. N2-Acetyl-L-ornithine:2-oxoglutarate aminotransferase (rxn01637), EC 2.6.1.11
   2-Oxoglutarate + N-Acetylornithine <-> L-Glutamate + 2-Acetamido-5-oxopentanoate  (cytosol)

12. ATP:L-glutamate 5-phosphotransferase (rxn00179), EC 2.7.2.11
   ATP + L-Glutamate + H+ <-> ADP + L-Glutamyl 5-phosphate  (cytosol)

13. L-Glutamate-5-semialdehyde:NADP+ 5-oxidoreductase (phosphorylationg) (rxn02373), EC 1.2.1.41
   NADP + Phosphate + L-Glutamate5-semialdehyde <-> NADPH + L-Glutamyl 5-phosphate  (cytosol)

14. Acetyl-CoA:L-glutamate N-acetyltransferase (rxn00192), EC 2.3.1.1
   Acetyl-CoA + L-Glutamate -> CoA + H+ + N-Acetyl-L-glutamate  (cytosol)

15. Creatinine iminohydrolase (rxn02090), EC 3.5.4.21
   H2O + H+ + Creatinine -> NH3 + N-Methylhydantoin  (cytosol)

16. trans-4-Hydroxy-L-proline:NAD+ 5-oxidoreductase (rxn02356), EC 1.5.1.2, 1.5.1.12
   NAD + trans-4-Hydroxy-L-proline <-> NADH + H+ + 3-Hydroxy-L-1-pyrroline-5-carboxylate  (cytosol)

17. trans-4-Hydroxy-L-proline:NADP+ 5-oxidoreductase (rxn02358), EC 1.5.1.2, 1.5.1.12
   NADP + trans-4-Hydroxy-L-proline <-> NADPH + H+ + 3-Hydroxy-L-1-pyrroline-5-carboxylate  (cytosol)

18. rxn05124, EC 1.4.3.-
   H2O + O2 + gamma-L-Glutamylputrescine -> NH3 + H2O2 + gamma-glutamyl-gamma-butyraldehyde  (cytosol)